One subsystem of KBase model GCF_000011105.1, a genome-scale metabolic model of Pyrococcus horikoshii OT3: 14 reactions and 16 genes.
The model file names no subsystems; reactions are grouped by the subsystem or pathway that their identifiers have in BiGG, VMH, KEGG or MetaCyc, so a group may be only a fragment of its pathway.

1. Acetate:CoA ligase (ADP-forming), EC 6.2.1.13
   ATP + CoA + Acetate <-> ADP + Phosphate + Acetyl-CoA  (cytosol)
   Genes: (PH_RS08460 and acs and acs) or PH_RS08455

2. ATP:pyruvate 2-O-phosphotransferase, EC 2.7.1.40
   ATP + Pyruvate <-> ADP + Phosphoenolpyruvate + H+  (cytosol)
   Genes: pyk

3. 2-phospho-D-glycerate hydro-lyase (phosphoenolpyruvate-forming), EC 4.2.1.11
   2-Phospho-D-glycerate <-> H2O + Phosphoenolpyruvate  (cytosol)
   Genes: eno and PH_RS07700

4. GTP:oxaloacetate carboxy-lyase (adding GTP;phosphoenolpyruvate-forming), EC 4.1.1.32
   Oxaloacetate + GTP -> CO2 + GDP + Phosphoenolpyruvate  (cytosol)
   Genes: PH_RS01400

5. glycogen synthase (ADPGlc), EC 2.4.1.21
   ADPglucose + glycogen(n-1) <-> ADP + Glycogen  (cytosol)
   Genes: PH_RS00340

6. 2-Phospho-D-glycerate 2,3-phosphomutase, EC 5.4.2.1, 5.4.2.11, 5.4.2.12
   2-Phospho-D-glycerate <-> 3-Phosphoglycerate  (cytosol)
   Genes: PH_RS00190

7. D-glyceraldehyde-3-phosphate:ferredoxin oxidoreductase, EC 1.2.7.5, 1.2.7.6
   H2O + Glyceraldehyde3-phosphate + Oxidizedferredoxin <-> 3 H+ + 3-Phosphoglycerate + Reducedferredoxin  (cytosol)
   Genes: gor

8. ATP:3-phospho-D-glycerate 1-phosphotransferase, EC 2.7.2.3
   ATP + 3-Phosphoglycerate <-> ADP + 1,3-Bisphospho-D-glycerate  (cytosol)
   Genes: PH_RS05720

9. D-Glyceraldehyde-3-phosphate:NAD+ oxidoreductase(phosphorylating), EC 1.2.1.12, 1.2.1.59
   NAD + Phosphate + Glyceraldehyde3-phosphate <-> NADH + H+ + 1,3-Bisphospho-D-glycerate  (cytosol)
   Genes: PH_RS08635

10. 3-Phospho-D-glyceroyl phosphate phosphohydrolase, EC 3.6.1.7
   H2O + 1,3-Bisphospho-D-glycerate -> Phosphate + H+ + 3-Phosphoglycerate  (cytosol)
   Genes: PH_RS01365

11. D-Glyceraldehyde-3-phosphate:NADP+ oxidoreductase(phosphorylating), EC 1.2.1.13, 1.2.1.59
   NADPH + H+ + 1,3-Bisphospho-D-glycerate -> NADP + Phosphate + Glyceraldehyde3-phosphate  (cytosol)
   Genes: PH_RS08635

12. D-glyceraldehyde-3-phosphate aldose-ketose-isomerase, EC 5.3.1.1
   Glyceraldehyde3-phosphate <-> Glycerone-phosphate  (cytosol)
   Genes: tpiA

13. pyruvate:thiamin diphosphate acetaldehydetransferase (decarboxylating), EC 1.2.4.1, 2.2.1.6, 4.1.1.1
   Pyruvate + TPP + H+ -> CO2 + 2-Hydroxyethyl-ThPP  (cytosol)
   Genes: PH_RS05730

14. alpha-D-Glucose 1-phosphate 1,6-phosphomutase, EC 5.4.2.2, 5.4.2.5
   Glucose-1-phosphate <-> D-glucose-6-phosphate  (cytosol)
   Genes: glmM

Genes: PH_RS08460, acs, PH_RS08455, gor, pyk, PH_RS08635, PH_RS01400, tpiA, PH_RS00340, PH_RS05720, PH_RS00190, PH_RS01365, PH_RS05730, eno, PH_RS07700, glmM

Subsystem: Glycolysis / Gluconeogenesis